Fatty acid elongation - Martes martes (European pine marten)
KEGG pathway mmaq00062
Organism: Martes martes (European pine marten)
Projected from a reference pathway through KEGG orthologs, so not all of it need apply to this organism.
Only part of this genome's gene assignments is listed here.
Class: Metabolism > Lipid metabolism

Fatty acid elongation in mitochondria (module M00085, complete in this genome)
Step 1: Acyl-CoA + Acetyl-CoA => 3-Oxoacyl-CoA. Acyl-CoA + Acetyl-CoA <=> CoA + 3-Oxoacyl-CoA (R00391, EC 2.3.1.16). Catalysed by acetyl-CoA acyltransferase 2: ACAA2 (308354660).
Step 2: 3-Oxoacyl-CoA <=> (3S)-3-Hydroxyacyl-CoA. (3S)-3-Hydroxyacyl-CoA + NAD+ <=> 3-Oxoacyl-CoA + NADH + H+ (R01778, EC 1.1.1.211). Catalysed by enoyl-CoA hydratase / long-chain 3-hydroxyacyl-CoA dehydrogenase: HADHA (308349026).
Step 3: (3S)-3-Hydroxyacyl-CoA <=> trans-2,3-Dehydroacyl-CoA. (3S)-3-Hydroxyacyl-CoA <=> trans-2,3-Dehydroacyl-CoA + H2O (R02685, EC 4.2.1.17). Catalysed by enoyl-CoA hydratase: ECHS1 (308354691); enoyl-CoA hydratase / long-chain 3-hydroxyacyl-CoA dehydrogenase: HADHA.
Step 4: trans-2,3-Dehydroacyl-CoA => Acyl-CoA. Acyl-CoA + NADP+ <=> trans-2,3-Dehydroacyl-CoA + NADPH + H+ (R07162, EC 1.3.1.38). Catalysed by mitochondrial enoyl-[acyl-carrier protein] reductase / trans-2-enoyl-CoA reductase: MECR (308341277).
Step 5: From the substrate of step 1: Butanoyl-CoA + Acetyl-CoA => 3-Oxohexanoyl-CoA. Acetyl-CoA + Butanoyl-CoA <=> CoA + 3-Oxohexanoyl-CoA (R01177, EC 2.3.1.16). Catalysed by acetyl-CoA acyltransferase 2: ACAA2.
Step 6: 3-Oxohexanoyl-CoA <=> (S)-Hydroxyhexanoyl-CoA. (S)-Hydroxyhexanoyl-CoA + NAD+ <=> 3-Oxohexanoyl-CoA + NADH + H+ (R04748, EC 1.1.1.211). Catalysed by enoyl-CoA hydratase / long-chain 3-hydroxyacyl-CoA dehydrogenase: HADHA.
Step 7: (S)-Hydroxyhexanoyl-CoA <=> trans-Hex-2-enoyl-CoA. (S)-Hydroxyhexanoyl-CoA <=> trans-Hex-2-enoyl-CoA + H2O (R04749, EC 4.2.1.17). Catalysed by enoyl-CoA hydratase: ECHS1; enoyl-CoA hydratase / long-chain 3-hydroxyacyl-CoA dehydrogenase: HADHA.
Step 8: trans-Hex-2-enoyl-CoA => Hexanoyl-CoA. trans-Hex-2-enoyl-CoA + NADPH + H+ <=> Hexanoyl-CoA + NADP+ (R06985, EC 1.3.1.38). Catalysed by mitochondrial enoyl-[acyl-carrier protein] reductase / trans-2-enoyl-CoA reductase: MECR.
Step 9: Hexanoyl-CoA + Acetyl-CoA => 3-Oxooctanoyl-CoA. Hexanoyl-CoA + Acetyl-CoA <=> CoA + 3-Oxooctanoyl-CoA (R04747, EC 2.3.1.16). Catalysed by acetyl-CoA acyltransferase 2: ACAA2.
Step 10: 3-Oxooctanoyl-CoA <=> (S)-3-Hydroxyoctanoyl-CoA. (S)-3-Hydroxyoctanoyl-CoA + NAD+ <=> 3-Oxooctanoyl-CoA + NADH + H+ (R04745, EC 1.1.1.211). Catalysed by enoyl-CoA hydratase / long-chain 3-hydroxyacyl-CoA dehydrogenase: HADHA.
Step 11: (S)-3-Hydroxyoctanoyl-CoA <=> trans-Oct-2-enoyl-CoA. (S)-3-Hydroxyoctanoyl-CoA <=> trans-Oct-2-enoyl-CoA + H2O (R04746, EC 4.2.1.17). Catalysed by enoyl-CoA hydratase: ECHS1; enoyl-CoA hydratase / long-chain 3-hydroxyacyl-CoA dehydrogenase: HADHA.
Step 12: trans-Oct-2-enoyl-CoA => Octanoyl-CoA. Octanoyl-CoA + NADP+ <=> trans-Oct-2-enoyl-CoA + NADPH + H+ (R03776, EC 1.3.1.38). Catalysed by mitochondrial enoyl-[acyl-carrier protein] reductase / trans-2-enoyl-CoA reductase: MECR.
Step 13: Octanoyl-CoA + Acetyl-CoA => 3-Oxodecanoyl-CoA. Octanoyl-CoA + Acetyl-CoA <=> CoA + 3-Oxodecanoyl-CoA (R03778, EC 2.3.1.16). Catalysed by acetyl-CoA acyltransferase 2: ACAA2.
Step 14: 3-Oxodecanoyl-CoA <=> (S)-Hydroxydecanoyl-CoA. (S)-Hydroxydecanoyl-CoA + NAD+ <=> 3-Oxodecanoyl-CoA + NADH + H+ (R04743, EC 1.1.1.211). Catalysed by enoyl-CoA hydratase / long-chain 3-hydroxyacyl-CoA dehydrogenase: HADHA.
Step 15: (S)-Hydroxydecanoyl-CoA <=> trans-Dec-2-enoyl-CoA. (S)-Hydroxydecanoyl-CoA <=> trans-Dec-2-enoyl-CoA + H2O (R04744, EC 4.2.1.17). Catalysed by enoyl-CoA hydratase: ECHS1; enoyl-CoA hydratase / long-chain 3-hydroxyacyl-CoA dehydrogenase: HADHA.
Step 16: trans-Dec-2-enoyl-CoA => Decanoyl-CoA. Decanoyl-CoA + NADP+ <=> trans-Dec-2-enoyl-CoA + NADPH + H+ (R04753, EC 1.3.1.38). Catalysed by mitochondrial enoyl-[acyl-carrier protein] reductase / trans-2-enoyl-CoA reductase: MECR.
Step 17: Decanoyl-CoA + Acetyl-CoA => 3-Oxododecanoyl-CoA. Decanoyl-CoA + Acetyl-CoA <=> CoA + 3-Oxododecanoyl-CoA (R04742, EC 2.3.1.16). Catalysed by acetyl-CoA acyltransferase 2: ACAA2.
Step 18: 3-Oxododecanoyl-CoA <=> (S)-3-Hydroxydodecanoyl-CoA. (S)-3-Hydroxydodecanoyl-CoA + NAD+ <=> 3-Oxododecanoyl-CoA + NADH + H+ (R04741, EC 1.1.1.211). Catalysed by enoyl-CoA hydratase / long-chain 3-hydroxyacyl-CoA dehydrogenase: HADHA.
Step 19: (S)-3-Hydroxydodecanoyl-CoA <=> 2-trans-Dodecenoyl-CoA. (S)-3-Hydroxydodecanoyl-CoA <=> 2-trans-Dodecenoyl-CoA + H2O (R04170, EC 4.2.1.17). Catalysed by enoyl-CoA hydratase: ECHS1; enoyl-CoA hydratase / long-chain 3-hydroxyacyl-CoA dehydrogenase: HADHA.
Step 20: 2-trans-Dodecenoyl-CoA => Lauroyl-CoA. Lauroyl-CoA + NADP+ <=> 2-trans-Dodecenoyl-CoA + NADPH + H+ (R03856, EC 1.3.1.38). Catalysed by mitochondrial enoyl-[acyl-carrier protein] reductase / trans-2-enoyl-CoA reductase: MECR.
Step 21: Lauroyl-CoA + Acetyl-CoA => 3-Oxotetradecanoyl-CoA. Lauroyl-CoA + Acetyl-CoA <=> CoA + 3-Oxotetradecanoyl-CoA (R03858, EC 2.3.1.16). Catalysed by acetyl-CoA acyltransferase 2: ACAA2.
Step 22: 3-Oxotetradecanoyl-CoA <=> (S)-3-Hydroxytetradecanoyl-CoA. (S)-3-Hydroxytetradecanoyl-CoA + NAD+ <=> 3-Oxotetradecanoyl-CoA + NADH (R04739, EC 1.1.1.211). Catalysed by enoyl-CoA hydratase / long-chain 3-hydroxyacyl-CoA dehydrogenase: HADHA.
Step 23: (S)-3-Hydroxytetradecanoyl-CoA <=> trans-Tetradec-2-enoyl-CoA. (S)-3-Hydroxytetradecanoyl-CoA <=> trans-Tetradec-2-enoyl-CoA + H2O (R04740, EC 4.2.1.17). Catalysed by enoyl-CoA hydratase: ECHS1; enoyl-CoA hydratase / long-chain 3-hydroxyacyl-CoA dehydrogenase: HADHA.
Step 24: trans-Tetradec-2-enoyl-CoA => Tetradecanoyl-CoA. Tetradecanoyl-CoA + NADP+ <=> trans-Tetradec-2-enoyl-CoA + NADPH + H+ (R03989, EC 1.3.1.38). Catalysed by mitochondrial enoyl-[acyl-carrier protein] reductase / trans-2-enoyl-CoA reductase: MECR.
Step 25: Tetradecanoyl-CoA + Acetyl-CoA => 3-Oxopalmitoyl-CoA. Tetradecanoyl-CoA + Acetyl-CoA <=> CoA + 3-Oxopalmitoyl-CoA (R03991, EC 2.3.1.16). Catalysed by acetyl-CoA acyltransferase 2: ACAA2.
Step 26: 3-Oxopalmitoyl-CoA <=> (S)-3-Hydroxyhexadecanoyl-CoA. (S)-3-Hydroxyhexadecanoyl-CoA + NAD+ <=> 3-Oxopalmitoyl-CoA + NADH + H+ (R04737, EC 1.1.1.211). Catalysed by enoyl-CoA hydratase / long-chain 3-hydroxyacyl-CoA dehydrogenase: HADHA.
Step 27: (S)-3-Hydroxyhexadecanoyl-CoA <=> trans-Hexadec-2-enoyl-CoA. (S)-3-Hydroxyhexadecanoyl-CoA <=> trans-Hexadec-2-enoyl-CoA + H2O (R04738, EC 4.2.1.17). Catalysed by enoyl-CoA hydratase: ECHS1; enoyl-CoA hydratase / long-chain 3-hydroxyacyl-CoA dehydrogenase: HADHA.
Step 28: trans-Hexadec-2-enoyl-CoA => Palmitoyl-CoA. Palmitoyl-CoA + NADP+ <=> trans-Hexadec-2-enoyl-CoA + NADPH + H+ (R01278, EC 1.3.1.38). Catalysed by mitochondrial enoyl-[acyl-carrier protein] reductase / trans-2-enoyl-CoA reductase: MECR.

Further reactions
- Palmitoyl-CoA => Hexadecanoic acid. Palmitoyl-CoA + H2O <=> CoA + Hexadecanoic acid (R01274, EC 3.1.2.2, 3.1.2.22). Catalysed by palmitoyl-protein thioesterase: PPT1 (308340654), PPT2 (308344258); acyl-coenzyme A thioesterase 7: ACOT7 (308341086).
- Very-long-chain trans-2,3-dehydroacyl-CoA => Long-chain acyl-CoA. Very-long-chain acyl-CoA + NADP+ <=> Very-long-chain trans-2,3-dehydroacyl-CoA + NADPH + H+ (R10828, EC 1.3.1.93). Catalysed by very-long-chain enoyl-CoA reductase: TECR (308343122).
- Long-chain acyl-CoA => Long-chain fatty acid. Long-chain acyl-CoA + H2O <=> Long-chain fatty acid + CoA (R09450, EC 3.1.2.2). Catalysed by acyl-coenzyme A thioesterase 7: ACOT7.

Modules complete in this genome
- Fatty acid elongation in mitochondria (M00085)
